L-rhamnose degradation in Halobacillus dabanensis

Class: Carbohydrate degradation. Proteins placed by automatic annotation (unreviewed entries).

Sub-pathway: glycerone phosphate from L-rhamnose
Step 1 of 3: L-rhamnose isomerase (EC 5.3.1.14). Genes: rhaA (SAMN04487936_104315, A0A1I3UGF9)
  L-rhamnopyranose = L-rhamnulose [RHEA:23160]
Step 3 of 3: rhamnulose-1-phosphate aldolase (EC 4.1.2.19). Genes: rhaD (SAMN04487936_104313, A0A1I3UEI3)
  L-rhamnulose 1-phosphate = (S)-lactaldehyde + dihydroxyacetone phosphate [RHEA:19689]
